1,6-anhydro-N-acetylmuramate degradation in Kangiella spongicola

Class: Amino-sugar metabolism. Proteins placed by automatic annotation (unreviewed entries).

Member: anhydro-N-acetylmuramic acid kinase (EC 2.7.1.170). Genes: anmK (DL796_05610, A0A318D5P8)
  1,6-anhydro-N-acetyl-beta-muramate + ATP + H2O = N-acetyl-D-muramate 6-phosphate + ADP + H(+) [RHEA:24952]
